Organism: Photobacterium andalusiense. Proteins placed by automatic annotation (unreviewed entries).

Sub-pathway: D-ribose 5-phosphate from beta-D-ribopyranose
Step 1 of 2: D-ribose pyranase (EC 5.4.99.62). Genes: rbsD (PAND9192_01975, A0A1Y6MFQ3)
  beta-D-ribopyranose = beta-D-ribofuranose [RHEA:25432]
Step 2 of 2: ribokinase (EC 2.7.1.15). Genes: rbsK (PAND9192_01972, A0A1Y6MHA0)
  D-ribose + ATP = D-ribose 5-phosphate + ADP + H(+) [RHEA:13697]

Pathway: D-ribose degradation (carbohydrate metabolism) in Photobacterium andalusiense.
